Pyruvate fermentation in Bifidobacterium pullorum subsp. gallinarum

Class: Fermentation. Proteins placed by automatic annotation (unreviewed entries).

Sub-pathway: formate from pyruvate
Step 1 of 1: formate C-acetyltransferase (EC 2.3.1.54). Genes: BIGA_0580 (A0A087AQU9)
  formate + acetyl-CoA = pyruvate + CoA [RHEA:11844]
